Organism: Pyrinomonas methylaliphatogenes. Proteins placed by automatic annotation (unreviewed entries).

Sub-pathway: 2-hydroxy-3-oxobutyl phosphate from D-ribulose 5-phosphate
Step 1 of 1: 3,4-dihydroxy-2-butanone-4-phosphate synthase (EC 4.1.99.12). Genes: ribB (PYK22_01779, A0A0B6WYF5)
  D-ribulose 5-phosphate = (2S)-2-hydroxy-3-oxobutyl phosphate + formate + H(+) [RHEA:18457]

Sub-pathway: 5-amino-6-(D-ribitylamino)uracil from GTP
Step 1 of 4: GTP cyclohydrolase II (EC 3.5.4.25). Genes: ribA (PYK22_00345, A0A0B6WUH8), ribA (PYK22_00365, A0A0B6WUJ7)
  GTP + 4 H2O = 2,5-diamino-6-hydroxy-4-(5-phosphoribosylamino)-pyrimidine + formate + 2 phosphate + 3 H(+) [RHEA:23704]
Step 2 of 4: diaminohydroxyphosphoribosylaminopyrimidine deaminase (EC 3.5.4.26); 5-amino-6-(5-phosphoribosylamino)uracil reductase (EC 1.1.1.193). Genes: PYK22_02194 (A0A0B6WZP1)
  2,5-diamino-6-hydroxy-4-(5-phosphoribosylamino)-pyrimidine + H2O + H(+) = 5-amino-6-(5-phospho-D-ribosylamino)uracil + NH4(+) [RHEA:21868]
  5-amino-6-(5-phospho-D-ribitylamino)uracil + NADP(+) = 5-amino-6-(5-phospho-D-ribosylamino)uracil + NADPH + H(+) [RHEA:17845]

Sub-pathway: riboflavin from 2-hydroxy-3-oxobutyl phosphate and 5-amino-6-(D-ribitylamino)uracil
Step 1 of 2: 6,7-dimethyl-8-ribityllumazine synthase (EC 2.5.1.78). Genes: ribH (PYK22_01795, A0A0B6WWW5)
  (2S)-2-hydroxy-3-oxobutyl phosphate + 5-amino-6-(D-ribitylamino)uracil = 6,7-dimethyl-8-(1-D-ribityl)lumazine + phosphate + 2 H2O + H(+) [RHEA:26152]

Pathway: riboflavin biosynthesis (cofactor biosynthesis) in Pyrinomonas methylaliphatogenes.
